Organism: Thermodesulfobium acidiphilum. Proteins placed by automatic annotation (unreviewed entries).

Sub-pathway: L-serine from 3-phospho-D-glycerate
Step 1 of 3: phosphoglycerate dehydrogenase (EC 1.1.1.95); 2-oxoglutarate reductase (EC 1.1.1.399). Genes: TDSAC_0511 (A0A2R4VZI4)
  (2R)-3-phosphoglycerate + NAD(+) = 3-phosphooxypyruvate + NADH + H(+) [RHEA:12641]
  (R)-2-hydroxyglutarate + NAD(+) = 2-oxoglutarate + NADH + H(+) [RHEA:49612]

Pathway: L-serine biosynthesis (amino-acid biosynthesis) in Thermodesulfobium acidiphilum.
